Organism: Lotus japonicus
Source: MapMan bin assignment (MapMan store resource 543)

Genes assigned to this bin (99):
lotjagi1g1v0020100, lotjagi1g1v0087400, lotjagi1g1v0097300, lotjagi1g1v0143800, lotjagi1g1v0190700, lotjagi1g1v0255300, lotjagi1g1v0360800, lotjagi1g1v0485200, lotjagi1g1v0535100, lotjagi1g1v0555600, lotjagi1g1v0578900, lotjagi1g1v0601300, lotjagi1g1v0653100, lotjagi1g1v0685700, lotjagi1g1v0697800, lotjagi1g1v0711700, lotjagi1g1v0715600, lotjagi1g1v0721900, lotjagi1g1v0755800, lotjagi1g1v0767200_lc, lotjagi1g1v0772000, lotjagi2g1v0004300, lotjagi2g1v0004500_lc, lotjagi2g1v0012500, lotjagi2g1v0013800,
lotjagi2g1v0098100, lotjagi2g1v0140000, lotjagi2g1v0187600, lotjagi2g1v0275000, lotjagi2g1v0280700, lotjagi2g1v0361900, lotjagi2g1v0370000, lotjagi2g1v0392400, lotjagi2g1v0414500, lotjagi2g1v0423500, lotjagi2g1v0425200, lotjagi2g1v0449100, lotjagi3g1v0005000, lotjagi3g1v0026400, lotjagi3g1v0060400, lotjagi3g1v0094600, lotjagi3g1v0157900, lotjagi3g1v0169300, lotjagi3g1v0169500, lotjagi3g1v0175900, lotjagi3g1v0204900, lotjagi3g1v0205000, lotjagi3g1v0233800, lotjagi3g1v0242600, lotjagi3g1v0248400_lc,
lotjagi3g1v0280700, lotjagi3g1v0288500, lotjagi3g1v0351100, lotjagi3g1v0424200, lotjagi3g1v0448100, lotjagi3g1v0477700, lotjagi3g1v0484400, lotjagi3g1v0490600, lotjagi3g1v0500700, lotjagi4g1v0088300, lotjagi4g1v0099000, lotjagi4g1v0115600, lotjagi4g1v0202700, lotjagi4g1v0208500, lotjagi4g1v0224600, lotjagi4g1v0253300, lotjagi4g1v0299400, lotjagi4g1v0354100, lotjagi4g1v0358000, lotjagi4g1v0460100, lotjagi5g1v0006700, lotjagi5g1v0028900, lotjagi5g1v0043100, lotjagi5g1v0055400, lotjagi5g1v0070000,
lotjagi5g1v0070300, lotjagi5g1v0077200, lotjagi5g1v0116500, lotjagi5g1v0173100, lotjagi5g1v0178300, lotjagi5g1v0178400, lotjagi5g1v0187200, lotjagi5g1v0222000, lotjagi5g1v0252400, lotjagi5g1v0254700, lotjagi5g1v0269500, lotjagi5g1v0278800, lotjagi5g1v0298600, lotjagi5g1v0323100, lotjagi5g1v0325800, lotjagi5g1v0337900, lotjagi5g1v0345700, lotjagi5g1v0356300, lotjagi6g1v0007400, lotjagi6g1v0064000, lotjagi6g1v0112200, lotjagi6g1v0157500, lotjagi6g1v0188000, lotjagi6g1v0344400

MapMan bin: RNA biosynthesis > transcriptional regulation > transcription factor (C2H2-ZF)
Identifier: 15.5.15
Parent bin: RNA biosynthesis > transcriptional regulation
